Gemmobacter-aquarius (paromita98/RECONSTRUCTION-OF-GENOME-SCALE-METABOLIC-MODEL): heptadecane biosynthesis
Organism: Paragemmobacter aquarius
4 reactions and 1 gene.

1. myristate-[acyl-carrier-protein] ligase (rxn08014_c0), EC 6.2.1.20
   ATP + ACP + Myristic acid → PPi + H+ + AMP + Myristoyl-ACP  (cytosol)
   Genes: NZ_CP028918_1_1272984_1270897
   MetaNetX MNXR117985

2. laurate-[acyl-carrier-protein] ligase (rxn08020_c0), EC 6.2.1.20
   ATP + ACP + ddca → PPi + H+ + AMP + Dodecanoyl-ACP  (cytosol)
   Genes: NZ_CP028918_1_1272984_1270897
   MetaNetX MNXR117984

3. acyl-[acyl-carrier-protein] synthetase  (n-C10:0) (rxn08021_c0), EC 6.2.1.20
   ATP + ACP + Decanoate → PPi + H+ + AMP + Decanoyl-ACP  (cytosol)
   Genes: NZ_CP028918_1_1272984_1270897

4. acyl-[acyl-carrier-protein] synthetase  (n-C8:0) (rxn08022_c0), EC 6.2.1.20
   ATP + ACP + octanoate → PPi + H+ + AMP + Octanoyl-ACP  (cytosol)
   Genes: NZ_CP028918_1_1272984_1270897
   MetaNetX MNXR121825